Pathway: Lysine biosynthesis - Aromatoleum bremense
KEGG pathway abre00300
Organism: Aromatoleum bremense (Prokaryotes > Bacteria > Betaproteobacteria > Aromatoleum)
Genes are placed on KEGG's reference pathway by orthology. The organism may not use every step.
Class: Metabolism > Amino acid metabolism

Lysine biosynthesis, succinyl-DAP pathway, aspartate => lysine (module M00016, complete in this genome)
Step 1: L-Aspartate => 4-Phospho-L-aspartate. ATP + L-Aspartate <=> ADP + 4-Phospho-L-aspartate (R00480, EC 2.7.2.4). Catalysed by aspartate kinase: lysC (pbN1_30990).
Step 2: 4-Phospho-L-aspartate => L-Aspartate 4-semialdehyde. L-Aspartate 4-semialdehyde + Orthophosphate + NADP+ <=> 4-Phospho-L-aspartate + NADPH + H+ (R02291, EC 1.2.1.11). Catalysed by aspartate-semialdehyde dehydrogenase: asd (pbN1_07190).
Step 3: L-Aspartate 4-semialdehyde => (2S,4S)-4-Hydroxy-2,3,4,5-tetrahydrodipicolinate. L-Aspartate 4-semialdehyde + Pyruvate <=> (2S,4S)-4-Hydroxy-2,3,4,5-tetrahydrodipicolinate + H2O (R10147, EC 4.3.3.7). Catalysed by 4-hydroxy-tetrahydrodipicolinate synthase: dapA (pbN1_30540).
Step 4: (2S,4S)-4-Hydroxy-2,3,4,5-tetrahydrodipicolinate => 2,3,4,5-Tetrahydrodipicolinate. 2,3,4,5-Tetrahydrodipicolinate + NAD+ + H2O <=> (2S,4S)-4-Hydroxy-2,3,4,5-tetrahydrodipicolinate + NADH + H+ (R04198, EC 1.17.1.8). Catalysed by 4-hydroxy-tetrahydrodipicolinate reductase: dapB (pbN1_06910). Alternatively: 2,3,4,5-Tetrahydrodipicolinate + NADP+ + H2O <=> (2S,4S)-4-Hydroxy-2,3,4,5-tetrahydrodipicolinate + NADPH + H+ (R04199, EC 1.17.1.8). Catalysed by 4-hydroxy-tetrahydrodipicolinate reductase: dapB.
Step 5: 2,3,4,5-Tetrahydrodipicolinate => N-Succinyl-2-L-amino-6-oxoheptanedioate. Succinyl-CoA + 2,3,4,5-Tetrahydrodipicolinate + H2O <=> CoA + N-Succinyl-2-L-amino-6-oxoheptanedioate (R04365, EC 2.3.1.117). Catalysed by 2,3,4,5-tetrahydropyridine-2,6-dicarboxylate N-succinyltransferase: dapD (pbN1_39240).
Step 6: N-Succinyl-2-L-amino-6-oxoheptanedioate <=> N-Succinyl-LL-2,6-diaminoheptanedioate. N-Succinyl-LL-2,6-diaminoheptanedioate + 2-Oxoglutarate <=> N-Succinyl-2-L-amino-6-oxoheptanedioate + L-Glutamate (R04475, EC 2.6.1.17). Catalysed by acetylornithine/N-succinyldiaminopimelate aminotransferase: argD (pbN1_05240); N-succinyldiaminopimelate aminotransferase: dapL (pbN1_39230).
Step 7: N-Succinyl-LL-2,6-diaminoheptanedioate => LL-2,6-Diaminoheptanedioate. N-Succinyl-LL-2,6-diaminoheptanedioate + H2O <=> Succinate + LL-2,6-Diaminoheptanedioate (R02734, EC 3.5.1.18). Catalysed by succinyl-diaminopimelate desuccinylase: dapE (pbN1_39260).
Step 8: LL-2,6-Diaminoheptanedioate <=> meso-2,6-Diaminoheptanedioate (R02735, EC 5.1.1.7). Catalysed by diaminopimelate epimerase: dapF (pbN1_24190).
Step 9: meso-2,6-Diaminoheptanedioate => L-Lysine. meso-2,6-Diaminoheptanedioate <=> L-Lysine + CO2 (R00451, EC 4.1.1.20). Catalysed by diaminopimelate decarboxylase: lysA (pbN1_14680), pbN1_28220.

Further reactions
- meso-2,6-Diaminoheptanedioate => UDP-N-acetylmuramoyl-L-alanyl-gamma-D-glutamyl-meso-2,6-diaminopimelate. ATP + UDP-N-acetylmuramoyl-L-alanyl-D-glutamate + meso-2,6-Diaminoheptanedioate <=> ADP + Orthophosphate + UDP-N-acetylmuramoyl-L-alanyl-gamma-D-glutamyl-meso-2,6-diaminopimelate (R02788, EC 6.3.2.13). Catalysed by UDP-N-acetylmuramoyl-L-alanyl-D-glutamate--2,6-diaminopimelate ligase: murE (pbN1_26950).
- UDP-N-acetylmuramoyl-L-alanyl-gamma-D-glutamyl-meso-2,6-diaminopimelate => UDP-N-acetylmuramoyl-L-alanyl-D-glutamyl-6-carboxy-L-lysyl-D-alanyl-D-alanine. ATP + UDP-N-acetylmuramoyl-L-alanyl-gamma-D-glutamyl-meso-2,6-diaminopimelate + D-Alanyl-D-alanine <=> ADP + Orthophosphate + UDP-N-acetylmuramoyl-L-alanyl-D-glutamyl-6-carboxy-L-lysyl-D-alanyl-D-alanine (R04617, EC 6.3.2.10). Catalysed by UDP-N-acetylmuramoyl-tripeptide--D-alanyl-D-alanine ligase: murF (pbN1_26960).
- L-Homoserine <=> L-Aspartate 4-semialdehyde. L-Homoserine + NAD+ <=> L-Aspartate 4-semialdehyde + NADH + H+ (R01773, EC 1.1.1.3). Catalysed by homoserine dehydrogenase: hom (pbN1_06060).
- L-Homoserine <=> L-Aspartate 4-semialdehyde. L-Homoserine + NADP+ <=> L-Aspartate 4-semialdehyde + NADPH + H+ (R01775, EC 1.1.1.3). Catalysed by homoserine dehydrogenase: hom.

Modules complete in this genome
- Lysine biosynthesis, succinyl-DAP pathway, aspartate => lysine (M00016)
